phytol degradation in Saccharina japonica
Subsystem of 16bestgem Saccharina japonica, a genome-scale metabolic model of Saccharina japonica. It holds 4 reactions and 49 genes.

- phytol + NAD+ => phytenal + NADH + H+ in the cytosol. phytol dehydrogenase, encoded by (SJ17256 and SJ17257) or (SJ07759) or (SJ21601) or (SJ18483) or (SJ19064) or (SJ17256) or (SJ20292 and SJ20291) or (SJ16686) or (SJ20291 and SJ21312 and SJ05275 and SJ05277 and SJ20292 and SJ21322 and SJ05276 and SJ10028 and SJ05274) or (SJ14768).
- phytenal + NAD+ + H2O => phytenate + NADH + 2 H+ in the cytosol. aldehyde dehydrogenase (NAD+), encoded by (SJ00435) or (SJ20713) or (SJ06359) or (SJ11331) or (SJ06456 and SJ06470) or (SJ11331 and SJ11330) or (SJ00435 and SJ11331 and SJ11330) or (SJ11330) or (SJ06456) or (SJ06470) or (SJ08104) or (SJ05897) or (SJ06047) or (SJ17249) or (SJ22552) or (SJ10107) or (SJ09287).
- phytenate + ATP + CoA => phytenoyl-CoA + AMP + diphosphate in the cytosol. phytenoyl-CoA synthetase, encoded by (SJ03489) or (SJ05591) or (SJ08690 and SJ08691 and SJ08692) or (SJ03650) or (SJ19914) or (SJ13972) or (SJ08690) or (SJ08692) or (SJ08691) or (SJ03066) or (SJ16428) or (SJ08690 and SJ08692).
- phytenoyl-CoA + NADPH + H+ => phytanoyl-CoA + NADP+ in the cytosol. RXN66-482, encoded by (SJ18892) or (SJ03402) or (SJ08543) or (SJ07899) or (SJ10139) or (SJ18034 and SJ21937) or (SJ16948).

Genes: SJ17256, SJ17257, SJ07759, SJ21601, SJ18483, SJ19064, SJ20292, SJ20291, SJ16686, SJ21312, SJ05275, SJ05277, SJ21322, SJ05276, SJ10028, SJ05274, SJ14768, SJ00435, SJ20713, SJ06359, SJ11331, SJ06456, SJ06470, SJ11330, SJ08104, SJ05897, SJ06047, SJ17249, SJ22552, SJ10107, SJ09287, SJ03489, SJ05591, SJ08690, SJ08691, SJ08692, SJ03650, SJ19914, SJ13972, SJ03066, SJ16428, SJ18892, SJ03402, SJ08543, SJ07899, SJ10139, SJ18034, SJ21937, SJ16948